# RNA biosynthesis > RNA polymerase III-dependent transcription > TFIIIb transcription factor complex

Organism: Utricularia gibba
Source: MapMan bin assignment (PLAZA 5.0)

RNA biosynthesis > RNA polymerase III-dependent transcription > TFIIIb transcription factor complex > component BRF1 (1):
- unitig_748.g8246

RNA biosynthesis > RNA polymerase III-dependent transcription > TFIIIb transcription factor complex > component BDP1 (1):
unitig_46.g18632

Identifier: 15.4.3
Parent bin: RNA biosynthesis > RNA polymerase III-dependent transcription
Child terms with annotated genes: RNA biosynthesis > RNA polymerase III-dependent transcription > TFIIIb transcription factor complex > component BRF1 (1); RNA biosynthesis > RNA polymerase III-dependent transcription > TFIIIb transcription factor complex > component BDP1 (1)
